HPF1
Organism: Homo sapiens
Evidence: text mining, prediction, high-throughput screens or automatic expansion of pathway diagrams; not curated as such by hand
Identifier: Q9NWY4
Protein name: Histone PARylation factor 1

Text-mined or predicted regulation:
- Transcription factors without a cited paper, each regulates transcription of HPF1: CEBPA, E2F4, EGR1, ETS1, FOXP1, TFAP2C [PAZAR, DoRothEA confidence D]; CTCF, STAT1 [ARACNe-GTEx, PAZAR, DoRothEA confidence D]